Organism: Tarenaya hassleriana
Source: MapMan bin assignment (PLAZA 5.0)

Genes assigned to this bin (2):
- THA.LOC104811335
- THA.LOC104824218

MapMan bin: Secondary metabolism > terpenoids > mevalonate pathway > mevalonate diphosphate decarboxylase
Identifier: 9.1.1.6
Parent bin: Secondary metabolism > terpenoids > mevalonate pathway
